Organism: Carica papaya
Source: MapMan bin assignment (PLAZA 5.0)

O-acetyltransferase (1):
Cpa.g.sc178.24

O-acetyltransferase (1):
Cpa.g.c35870

1,2-alpha-fucosidase (1):
Cpa.g.sc106.113

1,6-alpha-xylosidase (1):
Cpa.g.sc1.180

Endotransglucosylase/hydrolase (2):
Cpa.g.sc1.14, Cpa.g.sc102.19

Alpha-L-fucosidase (3):
Cpa.g.sc33.40, Cpa.g.sc33.41, Cpa.g.sc64.86

MapMan bin: Cell wall organisation > hemicellulose > xyloglucan > modification and degradation
Identifier: 21.2.1.2
Parent bin: Cell wall organisation > hemicellulose > xyloglucan
Child terms with annotated genes: Cell wall organisation > hemicellulose > xyloglucan > modification and degradation > xyloglucan O-acetyltransferase (AXY9) (1); Cell wall organisation > hemicellulose > xyloglucan > modification and degradation > xyloglucan O-acetyltransferase (AXY4) (1); Cell wall organisation > hemicellulose > xyloglucan > modification and degradation > 1,2-alpha-fucosidase (1); Cell wall organisation > hemicellulose > xyloglucan > modification and degradation > 1,6-alpha-xylosidase (1); Cell wall organisation > hemicellulose > xyloglucan > modification and degradation > xyloglucan endotransglucosylase/hydrolase (2); Cell wall organisation > hemicellulose > xyloglucan > modification and degradation > alpha-L-fucosidase (FXG) (3)
